Organism: Arabidopsis thaliana
Source: MapMan bin assignment (MapMan store resource 532)

Genes assigned to this bin (1):
- FOLK (Phosphatidate cytidylyltransferase family protein)

MapMan bin: Protein modification > lipidation > Cys-linked prenylation > farnesylcysteine recycling > farnesol kinase (FOLK)
Identifier: 18.3.2.2.3
Parent bin: Protein modification > lipidation > Cys-linked prenylation > farnesylcysteine recycling
